Organism: Eucalyptus grandis
Source: MapMan bin assignment (PLAZA 5.0)

Genes assigned to this bin (1):
- LOC104414024 (pentatricopeptide repeat-containing protein At5g67570, chloroplastic)

MapMan bin: RNA processing > organelle machinery > post-transcriptional gene expression regulation > plastidial mRNA processing factor (DG1)
Identifier: 16.11.5.11
Parent bin: RNA processing > organelle machinery > post-transcriptional gene expression regulation
